A KEGG organism pathway
Organism: Sulfurimonas xiamenensis (Prokaryotes > Bacteria > Campylobacterota > Sulfurimonas)
The steps and any description are KEGG's general ones. This genome's genes are matched to them by orthology.

Reaction sequence 1:
(1) L-Glutamate => L-Glutamyl 5-phosphate. ATP + L-Glutamate <=> ADP + L-Glutamyl 5-phosphate (R00239, EC 2.7.2.11). Catalysed by glutamate 5-kinase: proB (FJR47_03555), proB (FJR47_06570), proB (FJR47_07800).
(2) L-Glutamyl 5-phosphate => L-Glutamate 5-semialdehyde. L-Glutamate 5-semialdehyde + Orthophosphate + NADP+ <=> L-Glutamyl 5-phosphate + NADPH + H+ (R03313, EC 1.2.1.41). Catalysed by glutamate-5-semialdehyde dehydrogenase: FJR47_03725.
(3) L-Glutamate 5-semialdehyde <=> (S)-1-Pyrroline-5-carboxylate. L-Glutamate 5-semialdehyde <=> (S)-1-Pyrroline-5-carboxylate + H2O (R03314). Non-enzymatic.
(4) (S)-1-Pyrroline-5-carboxylate <=> L-Proline. L-Proline + NADP+ <=> (S)-1-Pyrroline-5-carboxylate + NADPH + H+ (R01251, EC 1.5.1.2). Catalysed by pyrroline-5-carboxylate reductase: FJR47_03720.

Reaction sequence 2:
(1) L-Proline => (S)-1-Pyrroline-5-carboxylate. L-Proline + Quinone <=> (S)-1-Pyrroline-5-carboxylate + Hydroquinone (R01253, EC 1.5.5.2). Catalysed by RHH-type transcriptional regulator, proline utilization regulon repressor / proline dehydrogenase / delta 1-pyrroline-5-carboxylate dehydrogenase: FJR47_07015.
(2) (S)-1-Pyrroline-5-carboxylate <=> L-Glutamate 5-semialdehyde. L-Glutamate 5-semialdehyde <=> (S)-1-Pyrroline-5-carboxylate + H2O (R03314). Non-enzymatic.
(3) L-Glutamate 5-semialdehyde => L-Glutamate. L-Glutamate 5-semialdehyde + NADP+ + H2O <=> L-Glutamate + NADPH + H+ (R13148, EC 1.2.1.88). Catalysed by RHH-type transcriptional regulator, proline utilization regulon repressor / proline dehydrogenase / delta 1-pyrroline-5-carboxylate dehydrogenase: FJR47_07015.

Reaction sequence 3 (genes listed for only part of it):
(1) L-Arginine => Agmatine. L-Arginine <=> Agmatine + CO2 (R00566, EC 4.1.1.19). Catalysed by arginine decarboxylase: speA (FJR47_04810).
(2) Agmatine => Putrescine. Reaction R01157. No gene is listed for this step.
(3) New starting compound: S-Adenosyl-L-methionine => S-Adenosylmethioninamine. Reaction R00178. No gene is listed for this step.
(4) S-Adenosylmethioninamine + Putrescine => Spermidine. S-Adenosylmethioninamine + Putrescine <=> 5'-Methylthioadenosine + Spermidine (R01920, EC 2.5.1.16). Catalysed by spermidine synthase: FJR47_09390.

Further reactions:
  (S)-1-Pyrroline-5-carboxylate <=> L-Proline. L-Proline + NAD+ <=> (S)-1-Pyrroline-5-carboxylate + NADH + H+ (R01248, EC 1.5.1.2). Catalysed by pyrroline-5-carboxylate reductase: FJR47_03720.
  Agmatine => N-Carbamoylputrescine. Agmatine + H2O <=> N-Carbamoylputrescine + Ammonia (R01416, EC 3.5.3.12). Catalysed by agmatine deiminase: FJR47_01550.
  N-Carbamoylputrescine => Putrescine. N-Carbamoylputrescine + H2O <=> Putrescine + CO2 + Ammonia (R01152, EC 3.5.1.53). Catalysed by N-carbamoylputrescine amidase: aguB (FJR47_08500).
  Agmatine => N1-[(S)-3-amino-3-carboxypropyl]agmatine. N1-[(S)-3-amino-3-carboxypropyl]agmatine + NADP+ + H2O <=> Agmatine + L-Aspartate 4-semialdehyde + NADPH + H+ (R13291, EC 1.5.1.55). Catalysed by carboxyaminopropylagmatine dehydrogenase: FJR47_04570.
  N1-[(S)-3-amino-3-carboxypropyl]agmatine => N1-(3-Aminopropyl)agmatine. N1-[(S)-3-amino-3-carboxypropyl]agmatine <=> N1-(3-Aminopropyl)agmatine + CO2 (R13284, EC 4.1.1.127). Catalysed by carboxyaminopropylagmatine decarboxylase: nspC (FJR47_04575).
  L-Glutamate 5-semialdehyde => L-Glutamate. L-Glutamate 5-semialdehyde + NAD+ + H2O <=> L-Glutamate + NADH + H+ (R00245, EC 1.2.1.88). Catalysed by RHH-type transcriptional regulator, proline utilization regulon repressor / proline dehydrogenase / delta 1-pyrroline-5-carboxylate dehydrogenase: FJR47_07015.
  (S)-1-Pyrroline-5-carboxylate => L-Glutamate. (S)-1-Pyrroline-5-carboxylate + NAD+ + 2 H2O <=> L-Glutamate + NADH + H+ (R00707, EC 1.2.1.88). Catalysed by RHH-type transcriptional regulator, proline utilization regulon repressor / proline dehydrogenase / delta 1-pyrroline-5-carboxylate dehydrogenase: FJR47_07015.
  L-1-Pyrroline-3-hydroxy-5-carboxylate => Hydroxyproline. Hydroxyproline + NAD+ <=> L-1-Pyrroline-3-hydroxy-5-carboxylate + NADH + H+ (R03291, EC 1.5.1.2). Catalysed by pyrroline-5-carboxylate reductase: FJR47_03720.
  L-1-Pyrroline-3-hydroxy-5-carboxylate => Hydroxyproline. Hydroxyproline + NADP+ <=> L-1-Pyrroline-3-hydroxy-5-carboxylate + NADPH + H+ (R03293, EC 1.5.1.2). Catalysed by pyrroline-5-carboxylate reductase: FJR47_03720.
  L-4-Hydroxyglutamate semialdehyde => L-erythro-4-Hydroxyglutamate. L-erythro-4-Hydroxyglutamate + NADH + H+ <=> L-4-Hydroxyglutamate semialdehyde + NAD+ + H2O (R05051, EC 1.2.1.88). Catalysed by RHH-type transcriptional regulator, proline utilization regulon repressor / proline dehydrogenase / delta 1-pyrroline-5-carboxylate dehydrogenase: FJR47_07015.
  L-erythro-4-Hydroxyglutamate => (4R)-4-Hydroxy-2-oxoglutarate. L-erythro-4-Hydroxyglutamate + 2-Oxoglutarate <=> (4R)-4-Hydroxy-2-oxoglutarate + L-Glutamate (R05052, EC 2.6.1.1). Catalysed by aspartate aminotransferase: FJR47_04800.
  L-1-Pyrroline-3-hydroxy-5-carboxylate => L-erythro-4-Hydroxyglutamate. L-1-Pyrroline-3-hydroxy-5-carboxylate + NAD+ + 2 H2O <=> L-erythro-4-Hydroxyglutamate + NADH + H+ (R04444, EC 1.2.1.88). Catalysed by RHH-type transcriptional regulator, proline utilization regulon repressor / proline dehydrogenase / delta 1-pyrroline-5-carboxylate dehydrogenase: FJR47_07015.
  L-1-Pyrroline-3-hydroxy-5-carboxylate => L-erythro-4-Hydroxyglutamate. L-1-Pyrroline-3-hydroxy-5-carboxylate + NADP+ + 2 H2O <=> L-erythro-4-Hydroxyglutamate + NADPH + H+ (R04445, EC 1.2.1.88). Catalysed by RHH-type transcriptional regulator, proline utilization regulon repressor / proline dehydrogenase / delta 1-pyrroline-5-carboxylate dehydrogenase: FJR47_07015.

Compounds on the reference map, across all species:
Peptide; S-Adenosyl-L-methionine; Pyruvate; L-Glutamate; Glyoxylate; L-Arginine; L-Ornithine; Urea; Putrescine; L-Proline; Agmatine; Sarcosine; p-Coumaroyl-CoA; Creatine; Spermidine; 4-Aminobutanoate; Feruloyl-CoA; 5-Aminopentanoate; N-Carbamoylputrescine; L-Aspartate 4-semialdehyde; Nitric oxide; 4-Aminobutyraldehyde; Guanidinoacetate; Spermine; D-Proline; Creatinine; Homocarnosine; 1,3-Diaminopropane; 4-Guanidinobutanoate; N-Carbamoylsarcosine; 5-Amino-2-oxopentanoic acid; S-Adenosylmethioninamine; Hydroxyproline; L-Glutamate 5-semialdehyde; N-Acetyl-L-glutamate 5-semialdehyde; Nopaline; Phosphocreatine; N-Methylhydantoin; 4-Guanidinobutanal; N-Acetylputrescine; 4-Acetamidobutanoate; 4-Guanidinobutanamide; Phosphoguanidinoacetate; L-Glutamyl 5-phosphate; N2-Succinyl-L-arginine; Norspermidine; N2-Succinyl-L-ornithine; 1-Pyrroline-2-carboxylate; 5-Guanidino-2-oxopentanoate; (S)-1-Pyrroline-5-carboxylate; Octopine; L-1-Pyrroline-3-hydroxy-5-carboxylate; trans-3-Hydroxy-L-proline; N-Succinyl-L-glutamate; N-Succinyl-L-glutamate 5-semialdehyde; N(omega)-Hydroxyarginine; N4-Acetylaminobutanal; L-4-Hydroxyglutamate semialdehyde; L-Arginine phosphate; (4R)-4-Hydroxy-2-oxoglutarate; L-erythro-4-Hydroxyglutamate; Feruloylputrescine; gamma-L-Glutamylputrescine; gamma-Glutamyl-gamma-aminobutyraldehyde; 4-(L-gamma-Glutamylamino)butanoate; Carboxyspermidine; Carboxynorspermidine; p-Coumaroylputrescine; cis-3-Hydroxy-L-proline; N1-(3-Aminopropyl)agmatine; N1-[(S)-3-amino-3-carboxypropyl]agmatine

The pathway described above: Arginine and proline metabolism - Sulfurimonas xiamenensis
KEGG pathway suln00330
Class: Metabolism > Amino acid metabolism

Modules complete in this genome:
  Proline biosynthesis, glutamate => proline (M00015)
  Proline degradation, proline => glutamate (M00970)

Related pathways:
  Citrate cycle (TCA cycle); Arginine biosynthesis; Alanine, aspartate and glutamate metabolism; Glycine, serine and threonine metabolism; Cysteine and methionine metabolism; beta-Alanine metabolism; D-Amino acid metabolism; Glutathione metabolism; Glyoxylate and dicarboxylate metabolism; Butanoate metabolism; Pantothenate and CoA biosynthesis
